Isopentenyl diphosphate biosynthesis via DXP pathway in Paenibacillus lemnae

Class: Isoprenoid biosynthesis. Proteins placed by automatic annotation (unreviewed entries).

Sub-pathway: isopentenyl diphosphate from 1-deoxy-D-xylulose 5-phosphate
Step 1 of 6: 1-deoxy-D-xylulose-5-phosphate reductoisomerase (EC 1.1.1.267). Genes: dxr (HII30_10475, A0A848M9M5)
  2-C-methyl-D-erythritol 4-phosphate + NADP(+) = 1-deoxy-D-xylulose 5-phosphate + NADPH + H(+) [RHEA:13717]
Step 2 of 6: 2-C-methyl-D-erythritol 4-phosphate cytidylyltransferase (EC 2.7.7.60). Genes: ispD (HII30_17370, A0A848MBB9)
  2-C-methyl-D-erythritol 4-phosphate + CTP + H(+) = 4-CDP-2-C-methyl-D-erythritol + diphosphate [RHEA:13429]
Step 3 of 6: 4-(cytidine 5'-diphospho)-2-C-methyl-D-erythritol kinase (EC 2.7.1.148). Genes: ispE (HII30_18410, A0A848M938)
  4-CDP-2-C-methyl-D-erythritol + ATP = 4-CDP-2-C-methyl-D-erythritol 2-phosphate + ADP + H(+) [RHEA:18437]
Step 4 of 6: 2-C-methyl-D-erythritol 2,4-cyclodiphosphate synthase (EC 4.6.1.12). Genes: ispF (HII30_17365, A0A848M8K0)
  4-CDP-2-C-methyl-D-erythritol 2-phosphate = 2-C-methyl-D-erythritol 2,4-cyclic diphosphate + CMP [RHEA:23864]
Step 5 of 6: (E)-4-hydroxy-3-methylbut-2-enyl-diphosphate synthase (flavodoxin) (EC 1.17.7.3). Genes: ispG (HII30_05730, A0A848M3W3)
  (2E)-4-hydroxy-3-methylbut-2-enyl diphosphate + oxidized [flavodoxin] + H2O + 2 H(+) = 2-C-methyl-D-erythritol 2,4-cyclic diphosphate + reduced [flavodoxin] [RHEA:43604]
Step 6 of 6: 4-hydroxy-3-methylbut-2-enyl diphosphate reductase (EC 1.17.7.4). Genes: ispH (HII30_09630, A0A848M4M0)
  isopentenyl diphosphate + 2 oxidized [2Fe-2S]-[ferredoxin] + H2O = (2E)-4-hydroxy-3-methylbut-2-enyl diphosphate + 2 reduced [2Fe-2S]-[ferredoxin] + 2 H(+) [RHEA:24488]
  dimethylallyl diphosphate + 2 oxidized [2Fe-2S]-[ferredoxin] + H2O = (2E)-4-hydroxy-3-methylbut-2-enyl diphosphate + 2 reduced [2Fe-2S]-[ferredoxin] + 2 H(+) [RHEA:24825]
